Gastric acid secretion - Leptonychotes weddellii (Weddell seal)
KEGG pathway lww04971
Organism: Leptonychotes weddellii (Weddell seal) (Eukaryotes > Animals > Mammals > Carnivora)
The steps and any description are KEGG's general ones. This genome's genes are matched to them by orthology.
Class: Organismal Systems > Digestive system

[Interactions and regulation (reference wiring, genes placed by orthology)]
  Acetylcholine activates CHRM3.
  CHRM3 activates GNAQ.
  GNAQ activates PLCB1 group (PLCB1, PLCB2, PLCB3, PLCB4).
  PLCB1 group activates D-myo-Inositol 1,4,5-trisphosphate.
  D-myo-Inositol 1,4,5-trisphosphate activates ITPR1/ITPR2/ITPR3.
  Diacylglycerol activates PLCB1 group and PRKCB/PRKCG.
  PRKCB/PRKCG activates EZR by phosphorylation.
  EZR binds ACTG1/ACTB.
  GAST activates CCKBR.
  CCKBR activates GNAQ.
  Calcium cation activates CALML5 group (CALML5, CALML4, CALM3, CALML6, CALM1, CALM2, 102726108 [CALM], 102736921 [CALM], 102736922 [CALM], 102738071 [CALM], 102738351 [CALM], 102750042 [CALM]).
  CALML5 group activates CAMK2G group (CAMK2G, CAMK2B, CAMK2A, CAMK2D) and MYLK2 group (MYLK2, MYLK, MYLK3, MYLK4).
  SST activates SSTR2.
  SSTR2 activates GNAI1/GNAI2/GNAI3.
  GNAI1/GNAI2/GNAI3 inhibits ADCY1 group (ADCY1, ADCY3, ADCY4, ADCY6, ADCY7, ADCY8, ADCY9, 102729355 [ADCY4]).
  ADCY1 group activates 3',5'-Cyclic AMP.
  3',5'-Cyclic AMP activates PRKACB/PRKACA.
  3',5'-Cyclic AMP indirectly activates KCNE2/KCNQ1 and KCNJ1 group (KCNJ1, KCNJ2, KCNJ10, KCNJ16).
  PRKACB/PRKACA activates EZR by phosphorylation.
  Histamine activates HRH2.
  HRH2 activates 102742813 [GNAS]/102743109 [GNAS].
  102742813 [GNAS]/102743109 [GNAS] activates ADCY1 group.

[Genes]
  MYLK2 (102737434): myosin light chain kinase 2, skeletal/cardiac muscle [K00907; EC 2.7.11.18]
  MYLK (102744951): myosin light chain kinase, smooth muscle [K00907; EC 2.7.11.18]
  MYLK3 (102745310): myosin light chain kinase 3-like [K00907; EC 2.7.11.18]
  MYLK4 (102750760): myosin light chain kinase family member 4 [K00907; EC 2.7.11.18]
  ATP1A1 (102738746): sodium/potassium-transporting ATPase subunit alpha-1 [K01539; EC 7.2.2.13]
  ATP1A3 (102743274): sodium/potassium-transporting ATPase subunit alpha-3 isoform X1 [K01539; EC 7.2.2.13]
  102749975: sodium/potassium-transporting ATPase subunit alpha-2 isoform X1 [K01539; EC 7.2.2.13]
  ATP1A4 (102750268): sodium/potassium-transporting ATPase subunit alpha-4 [K01539; EC 7.2.2.13]
  ATP1B2 (102726717): sodium/potassium-transporting ATPase subunit beta-2 isoform X1 [K01540]
  ATP1B1 (102729854): sodium/potassium-transporting ATPase subunit beta-1 [K01540]
  ATP1B3 (102735480): sodium/potassium-transporting ATPase subunit beta-3 [K01540]
  ATP1B4 (102739737): protein ATP1B4 isoform X2 [K01540]
  ATP4A (102728557): potassium-transporting ATPase alpha chain 1 [K01542; EC 7.2.2.19]
  ATP4B (102732485): potassium-transporting ATPase subunit beta [K01543; EC 7.2.2.19]
  102726108: calmodulin-like [K02183]
  CALML5 (102726280): calmodulin-like protein 5 [K02183]
  CALML4 (102730620): LOW QUALITY PROTEIN: calmodulin-like protein 4 [K02183]
  CALM3 (102731712): calmodulin-3 [K02183]
  CALML6 (102732458): calmodulin-like protein 6 [K02183]
  CALM1 (102735924): calmodulin-1 [K02183]
  102736921: calmodulin-like [K02183]
  102736922: calmodulin-like [K02183]
  102738071: calmodulin-like [K02183]
  102738351: calmodulin-like [K02183]
  CALM2 (102738889): calmodulin-2 [K02183]
  102750042: calmodulin-like protein 3 [K02183]
  CHRM3 (102732556): muscarinic acetylcholine receptor M3 [K04131]
  HRH2 (102732761): histamine H2 receptor isoform X1 [K04150]
  CCKBR (102739478): gastrin/cholecystokinin type B receptor [K04195]
  SSTR2 (102734001): somatostatin receptor 2 [K04218]
  PRKACB (102729236): cAMP-dependent protein kinase catalytic subunit beta isoform X1 [K04345; EC 2.7.11.11]
  PRKACA (102735449): cAMP-dependent protein kinase catalytic subunit alpha isoform X1 [K04345; EC 2.7.11.11]
  CAMK2G (102726493): calcium/calmodulin-dependent protein kinase type II subunit gamma [K04515; EC 2.7.11.17]
  CAMK2B (102732377): calcium/calmodulin-dependent protein kinase type II subunit beta [K04515; EC 2.7.11.17]
  CAMK2A (102734245): calcium/calmodulin-dependent protein kinase type II subunit alpha isoform X1 [K04515; EC 2.7.11.17]
  CAMK2D (102743812): calcium/calmodulin-dependent protein kinase type II subunit delta [K04515; EC 2.7.11.17]
  GNAI1 (102726697): guanine nucleotide-binding protein G(i) subunit alpha-1 isoform X1 [K04630]
  GNAI2 (102749575): guanine nucleotide-binding protein G(i) subunit alpha-2 [K04630]
  GNAI3 (102750373): guanine nucleotide-binding protein G(i) subunit alpha [K04630]
  102742813: guanine nucleotide-binding protein G(s) subunit alpha [K04632]
  102743109: guanine nucleotide-binding protein G(s) subunit alpha [K04632]
  GNAQ (102731450): guanine nucleotide-binding protein G(q) subunit alpha [K04634]
  KCNE2 (102733501): potassium voltage-gated channel Isk-related subfamily E member 2 [K04896]
  KCNK2 (102729138): potassium channel subfamily K member 2 [K04913]
  KCNQ1 (102739292): potassium voltage-gated channel KQT-like subfamily member 1 [K04926]
  ITPR1 (102739407): inositol 1,4,5-trisphosphate receptor type 1 [K04958]
  ITPR2 (102735685): inositol 1,4,5-trisphosphate receptor type 2 [K04959]
  ITPR3 (102745629): inositol 1,4,5-trisphosphate receptor type 3 [K04960]
  KCNJ1 (102731344): potassium inwardly-rectifying channel subfamily J member 1 [K04995]
  KCNJ2 (102744405): potassium inwardly-rectifying channel subfamily J member 2 [K04996]
  KCNJ10 (102749394): potassium inwardly-rectifying channel subfamily J member 10 [K05003]
  KCNJ16 (102744108): potassium inwardly-rectifying channel subfamily J member 16 [K05009]
  CFTR (102736525): cystic fibrosis transmembrane conductance regulator [K05031; EC 5.6.1.6]
  SST (102742704): somatostatin [K05237]
  ACTG1 (102736013): actin, cytoplasmic 2 [K05692]
  ACTB (102744309): actin, cytoplasmic 1 [K05692]
  SLC9A1 (102739307): sodium/hydrogen exchanger 1 [K05742]
  PLCB1 (102736489): 1-phosphatidylinositol 4,5-bisphosphate phosphodiesterase beta-1 [K05858; EC 3.1.4.11]
  PLCB2 (102739019): 1-phosphatidylinositol 4,5-bisphosphate phosphodiesterase beta-2 isoform X1 [K05858; EC 3.1.4.11]
  PLCB3 (102750198): 1-phosphatidylinositol 4,5-bisphosphate phosphodiesterase beta-3 [K05858; EC 3.1.4.11]
  PLCB4 (102751213): 1-phosphatidylinositol 4,5-bisphosphate phosphodiesterase beta-4 [K05858; EC 3.1.4.11]
  EZR (102747368): ezrin [K08007]
  ADCY1 (102739347): adenylate cyclase type 1 [K08041; EC 4.6.1.1]
  ADCY3 (102741598): adenylate cyclase type 3 [K08043; EC 4.6.1.1]
  102729355: adenylate cyclase type 4-like isoform X1 [K08044; EC 4.6.1.1]
  ADCY4 (102750941): adenylate cyclase type 4 [K08044; EC 4.6.1.1]
  ADCY6 (102734024): adenylate cyclase type 6 isoform X1 [K08046; EC 4.6.1.1]
  ADCY7 (102732736): adenylate cyclase type 7 isoform X1 [K08047; EC 4.6.1.1]
  ADCY8 (102733005): adenylate cyclase type 8-like [K08048; EC 4.6.1.1]
  ADCY9 (102728665): adenylate cyclase type 9 [K08049; EC 4.6.1.1]
  GAST (102746215): gastrin [K13768]
  SLC4A2 (102733341): anion exchange protein 2 isoform X1 [K13855]
  SLC9A4 (102744026): solute carrier family 9 (sodium/hydrogen exchanger), member 4 [K13961]
  SLC26A7 (102739022): solute carrier family 26 (anion exchange transporter), member 7 [K13962]
  CA2 (102738329): carbonic anhydrase 2 [K18245; EC 4.2.1.1]
  PRKCB (102732903): protein kinase C beta type [K19662; EC 2.7.11.13]
  PRKCG (102741890): protein kinase C gamma type [K19663; EC 2.7.11.13]
